DNA replication - Clavibacter californiensis
KEGG pathway ccaf03030
Organism: Clavibacter californiensis (Prokaryotes > Bacteria > Actinomycetota > Clavibacter)
Projected from a reference pathway through KEGG orthologs, so not all of it need apply to this organism.
Only part of this genome's gene assignments is listed here.
Class: Genetic Information Processing > Replication and repair

Genes
  ligA (FGD68_09395): NAD-dependent DNA ligase LigA [K01972; EC 6.5.1.2]
  dnaB (FGD68_02090): replicative DNA helicase [K02314; EC 5.6.2.3]
  dnaG (FGD68_10335): DNA primase [K02316; EC 2.7.7.101]
  polA (FGD68_11205): DNA polymerase I [K02335; EC 2.7.7.7]
  dnaE (FGD68_11720): DNA polymerase III subunit alpha [K02337; EC 2.7.7.7]
  dnaN (FGD68_02200): DNA polymerase III subunit beta [K02338; EC 2.7.7.7]
  holA (FGD68_10135): DNA polymerase III subunit delta [K02340; EC 2.7.7.7]
  FGD68_06730: DNA polymerase III subunit delta' [K02341; EC 2.7.7.7]
  FGD68_11005: 3'-5' exonuclease [K02342; EC 2.7.7.7]
  FGD68_13535: 3'-5' exonuclease [K02342; EC 2.7.7.7]
  FGD68_06580: DNA polymerase III subunit gamma and tau [K02343; EC 2.7.7.7]
  FGD68_09250: ribonuclease HII [K03470; EC 3.1.26.4]
